Organism: Chenopodium quinoa
Source: MapMan bin assignment (PLAZA 5.0)

Genes assigned to this bin (1):
- AUR62009157

MapMan bin: External stimuli response > salinity > SOS (Salt Overly Sensitive) signalling pathway > SOS3-SOS2 signalling > calcium-dependent regulatory protein (SCaBP8/CBL10)
Identifier: 26.6.1.1.3
Parent bin: External stimuli response > salinity > SOS (Salt Overly Sensitive) signalling pathway > SOS3-SOS2 signalling
